KEAP1-NFE2L2 pathway

Organism: Danio rerio
Source: Reactome R-DRE-9755511

Inferred computationally, by protein orthology, from the curated human pathway; names of forms and residue numbers follow that pathway's proteins.

Evidence (PubMed): 32649885, 32284348, 32640524, 29450944, 29507103, 32582032, 30610225

Parent pathway: Cellular response to chemical stress
Sub-pathways:
- Nuclear events mediated by NFE2L2
- Regulation of BACH1 activity

Steps, following the curated links (steps without a link are placed after those that make their inputs):

(1) NFE2L2 inducers bind to KEAP1:CUL3:RBX1:NFE2L2
Inputs: NFE2L2 inducers + KEAP1:NEDD8-CUL3:RBX1:NFE2L2
Outputs: NFE2L2 inducers:KEAP1:CUL3:RBX1:NFE2L2
Takes place in: cytosol
Where:
  NFE2L2 inducers = any of sulforaphane, MMF, DMF
  sulforaphane = sulforaphane [Guide to Pharmacology:6569]
  MMF = monomethyl fumarate [Guide to Pharmacology:5786]
  DMF = dimethyl fumarate [Guide to Pharmacology:7045]
  KEAP1:NEDD8-CUL3:RBX1:NFE2L2 = complex of 2 KEAP1:NEDD8-CUL3:RBX1, nfe2l2a
  KEAP1:NEDD8-CUL3:RBX1 = complex of RBX1, cul3b {neddylated lysine at 712}, keap1b
  NFE2L2 inducers:KEAP1:CUL3:RBX1:NFE2L2 = complex of NFE2L2 inducers, KEAP1:NEDD8-CUL3:RBX1:NFE2L2
Evidence (PubMed): 33791708, 30599261, 33009401, 29111351, 14585973, 32672401, 32152852, 33013262, 25900414, 24623127, 32629403, 32284348, 18504070, 16359182, 21391649, 32111265, 14764894, 25793262, 30610225

(2) KEAP1:NEDD8-CUL3:RBX1 complex ubiquitinates NFE2L2
Inputs: 3 ubiquitin + KEAP1:NEDD8-CUL3:RBX1:NFE2L2
Outputs: ub-NFE2L2:KEAP1:NEDD8-CUL3:RBX1
Takes place in: cytosol
Catalyst: KEAP1:NEDD8-CUL3:RBX1:NFE2L2, ubiquitin protein ligase activity (active unit: RBX1) (EC 2.3.2.-)
Inhibited by: ROS | NFE2L2 inducers:KEAP1:CUL3:RBX1:NFE2L2
Where:
  ubiquitin = any of RPS27A(1-76), ubc(1-76), UBB(1-76) (uba52), UBB(77-152) (uba52), UBB(153-228) (uba52), ubb(1-76)
  ub-NFE2L2:KEAP1:NEDD8-CUL3:RBX1 = complex of 2 KEAP1:NEDD8-CUL3:RBX1, nfe2l2a {ubiquitinylated lysine}
  ROS = reactive oxygen species
Evidence (PubMed): 32284348, 15367669, 15282312
Leads to: step 4

(3) UBXN7 binds VCP hexamer:UBF1:NPLOC4
Inputs: UBXN7 + NPLOC4:UFD1:VCP hexamer
Outputs: UBXN7:NPLOC4:UBF1:VCP hexamer
Takes place in: cytosol
Where:
  NPLOC4:UFD1:VCP hexamer = complex of VCP hexamer, NPLOC4:UFD1
  VCP hexamer = complex of 6 VCP
  NPLOC4:UFD1 = complex of NPLOC4, ufd1l
  UBXN7:NPLOC4:UBF1:VCP hexamer = complex of UBXN7, VCP hexamer, NPLOC4:UFD1
Evidence (PubMed): 18775313, 28115426
Leads to: step 4

(4) UBXN7:UBF1:NPLOC4:VCP hexamer binds NFE2L2:CRL3 complex
Inputs: UBXN7:NPLOC4:UBF1:VCP hexamer + ub-NFE2L2:KEAP1:NEDD8-CUL3:RBX1
Outputs: ub-NFE2L2:KEAP1:NEDD8-CUL3:RBX1:UBXN7:UBF1:NPLOC4:VCP hexamer
Takes place in: cytosol
Where:
  ub-NFE2L2:KEAP1:NEDD8-CUL3:RBX1:UBXN7:UBF1:NPLOC4:VCP hexamer = complex of UBXN7:NPLOC4:UBF1:VCP hexamer, ub-NFE2L2:KEAP1:NEDD8-CUL3:RBX1
Evidence (PubMed): 33444648, 28115426, 29153394, 10811609, 15652483, 11733065
Leads to: step 5

(5) Ubiquitinated NFE2L2 is extracted from CRL3 complex for degradation
Inputs: ub-NFE2L2:KEAP1:NEDD8-CUL3:RBX1:UBXN7:UBF1:NPLOC4:VCP hexamer
Outputs: 2 KEAP1:NEDD8-CUL3:RBX1 + UBXN7:NPLOC4:UBF1:VCP hexamer + nfe2l2a {ubiquitinylated lysine}
Takes place in: cytosol
Evidence (PubMed): 33444648, 28115426, 29153394
Leads to: step 12

(6) p-S349 SQSTM1 oligomer binds KEAP1:CUL3:RBX1
Inputs: KEAP1:NEDD8-CUL3:RBX1 + p-S349 SQSTM1 oligomer
Outputs: p-S349 SQSTM1 oligomer:KEAP1:NEDD8-CUL3:RBX1
Takes place in: cytosol
Where:
  p-S349 SQSTM1 oligomer = complex of 3 phospho-sqstm1 {O-phospho-L-serine at 349}
  p-S349 SQSTM1 oligomer:KEAP1:NEDD8-CUL3:RBX1 = complex of KEAP1:NEDD8-CUL3:RBX1, p-S349 SQSTM1 oligomer
Evidence (PubMed): 26117325, 32284348, 24011591, 20452972, 20378532, 23274085, 25040165, 28380357
Leads to: step 7

(7) KEAP1:CUL3:RBX1 ubiquitinates p-S349 SQSTM1 oligomer
Inputs: 3 ubiquitin + p-S349 SQSTM1 oligomer:KEAP1:NEDD8-CUL3:RBX1
Outputs: ub-K420 p-S349 SQSTM1 oligomer:KEAP1:NEDD8-CUL3:RBX1
Takes place in: cytosol
Catalyst: p-S349 SQSTM1 oligomer:KEAP1:NEDD8-CUL3:RBX1, ubiquitin protein ligase activity (active unit: RBX1) (EC 2.3.2.-)
Where:
  ub-K420 p-S349 SQSTM1 oligomer:KEAP1:NEDD8-CUL3:RBX1 = complex of KEAP1:NEDD8-CUL3:RBX1, ub-K420 p-S349 SQSTM1 oligomer
  ub-K420 p-S349 SQSTM1 oligomer = complex of 3 phospho-sqstm1 {O-phospho-L-serine at 349, ubiquitinylated lysine at 420}
Evidence (PubMed): 26117325, 32284348, 29233872, 20378532, 28380357
Leads to: step 8

(8) SESN1,SESN1 bind SQSTM1 and KEAP1
Inputs: ub-K420 p-S349 SQSTM1 oligomer:KEAP1:NEDD8-CUL3:RBX1 + SESN2
Outputs: SESN1,2:ub-K420 p-S349 SQSTM1 oligomer:KEAP1:NEDD8-CUL3:RBX1
Takes place in: cytosol
Where:
  SESN1,2:ub-K420 p-S349 SQSTM1 oligomer:KEAP1:NEDD8-CUL3:RBX1 = complex of ub-K420 p-S349 SQSTM1 oligomer:KEAP1:NEDD8-CUL3:RBX1, SESN2
Evidence (PubMed): 23274085, 25040165
Leads to: step 9

(9) CUL3:RBX1 ubiquitinates KEAP1
Inputs: 3 ubiquitin + SESN1,2:ub-K420 p-S349 SQSTM1 oligomer:KEAP1:NEDD8-CUL3:RBX1
Outputs: SESN1,SESN2:ub-K420 p-S349 SQSTM1 oligomer:ub-KEAP1:CUL3:RBX1
Takes place in: cytosol
Catalyst: SESN1,2:ub-K420 p-S349 SQSTM1 oligomer:KEAP1:NEDD8-CUL3:RBX1, ubiquitin protein ligase activity (active unit: RBX1) (EC 2.3.2.-)
Where:
  SESN1,SESN2:ub-K420 p-S349 SQSTM1 oligomer:ub-KEAP1:CUL3:RBX1 = complex of ub-KEAP1:NEDD8-CUL3:RBX1, ub-K420 p-S349 SQSTM1 oligomer, SESN2
  ub-KEAP1:NEDD8-CUL3:RBX1 = complex of RBX1, ub-KEAP1 (keap1b), cul3b {neddylated lysine at 712}
  ub-KEAP1 (keap1b): with ubiquitinylated lysine
Evidence (PubMed): 15983046, 22872865
Leads to: step 10

(10) MAP1LC3B binds KEAP1 and SQSTM1
Inputs: SESN1,SESN2:ub-K420 p-S349 SQSTM1 oligomer:ub-KEAP1:CUL3:RBX1 + map1lc3b(2-120)
Outputs: MAP1LC3B:SESN1,SESN2:ub-K420 p-S349 SQSTM1 oligomer:ub-KEAP1:CUL3:RBX1
Takes place in: cytosol
Where:
  MAP1LC3B:SESN1,SESN2:ub-K420 p-S349 SQSTM1 oligomer:ub-KEAP1:CUL3:RBX1 = complex of SESN1,SESN2:ub-K420 p-S349 SQSTM1 oligomer:ub-KEAP1:CUL3:RBX1, map1lc3b(2-120)
Evidence (PubMed): 26117325, 16286508, 23274085, 25040165, 28380357
Leads to: step 11

(11) RBX1:CUL3 dissociates from forming autophagosome
Inputs: MAP1LC3B:SESN1,SESN2:ub-K420 p-S349 SQSTM1 oligomer:ub-KEAP1:CUL3:RBX1
Outputs: MAP1LC3B:SESN1,2:ub K420 p-S349 SQSTM1 oligomer:ub-KEAP1 + NEDD8-CUL3:RBX1
Takes place in: cytosol
Where:
  MAP1LC3B:SESN1,2:ub K420 p-S349 SQSTM1 oligomer:ub-KEAP1 = complex of ub-K420 p-S349 SQSTM1 oligomer, ub-KEAP1 (keap1b), map1lc3b(2-120), SESN2
  NEDD8-CUL3:RBX1 = complex of RBX1, cul3b {neddylated lysine at 712}
Evidence (PubMed): 20495340, 20452972, 15983046, 22872865

(12) 26S proteasome degrades Ub-NFE2L2
Inputs: nfe2l2a {ubiquitinylated lysine}
Outputs: ubiquitin
Takes place in: cytosol
Catalyst: 26S proteasome, endopeptidase activity
Where:
  26S proteasome = complex of 20S core particle, 19S regulatory particle
  20S core particle = complex of 2 20S CP inner ring, 2 20S CP outer ring
  20S CP inner ring = complex of PSMB2, PSMB1, PSMB3, psmb13a(44-277), PSMB5, PSMB6, PSMB4
  20S CP outer ring = complex of PSMA1, PSMA3, Homologues of PSMA2, psma6a, PSMA5, PSMA4, Ghost homologue of PSMA7
  Homologues of PSMA2 = any of psma2b, psma2a
  19S regulatory particle = complex of 19S RP lid, 19S RP base
  19S RP lid = complex of 19S RP lid particle 2, PSMD8
  19S RP lid particle 2 = complex of 19S RP lid particle 3, 19S RP Lid Module 1
  19S RP lid particle 3 = complex of PSMD3, PSMD6, Ghost homologue of SEM1
  19S RP Lid Module 1 = complex of PSMD7:PSMD12:PSMD13:PSMD14, psmd11b
  PSMD7:PSMD12:PSMD13:PSMD14 = complex of PSMD12, PSMD14, PSMD13, PSMD7
  19S RP base = complex of PSMC3:PSMC6, ADRM1, PSMC4:PSMC5, PSMD1, PSMC2:PSMC1:PSMD2
  PSMC3:PSMC6 = complex of PSMC3, PSMC6
  PSMC4:PSMC5 = complex of PSMC5, PSMC4
  PSMC2:PSMC1:PSMD2 = complex of Ghost homologue of PSMD2, PSMC2:PSMC1
  PSMC2:PSMC1 = complex of psmc1a, PSMC2
Evidence (PubMed): 15282312, 12682069

(13) MUL1 ubiquitinates UBXN7
Inputs: UBXN7 + 3 ubiquitin
Outputs: ub-UBXN7
Takes place in: cytosol
Catalyst: MUL1 dimer [mitochondrial outer membrane], ubiquitin protein ligase activity (EC 2.3.2.-)
Where:
  ub-UBXN7: with ubiquitinylated lysine at 14, ubiquitinylated lysine at 412
  MUL1 dimer = complex of 2 MUL1
Evidence (PubMed): 12538644, 15282312, 10535940, 33444648, 32005965, 12101228, 9887101, 15601839, 15367669, 28115426, 10878807, 10973499, 15572695
Leads to: step 14

(14) ub UBXN7 is degraded by the 26S proteasome
Inputs: ub-UBXN7
Outputs: ubiquitin
Takes place in: cytosol
Catalyst: 26S proteasome, endopeptidase activity
Evidence (PubMed): 32005965, 33444648

(15) TRIM21 ubiquitinates SQSTM1
Inputs: 3 ubiquitin + SQSTM1
Outputs: K7 ub-SQSTM1
Takes place in: cytosol
Catalyst: btr02(1-475), ubiquitin protein ligase activity (EC 2.3.2.-)
Where:
  K7 ub-SQSTM1: with ubiquitinylated lysine at 7
Evidence (PubMed): 26942676, 32284348

(16) SQSTM1 oligomerizes
Inputs: 3 SQSTM1
Outputs: SQSTM1 oligomer
Takes place in: cytosol
Inhibited by: K7 ub-SQSTM1
Where:
  SQSTM1 oligomer = complex of 3 SQSTM1
Evidence (PubMed): 21220506, 29233872, 25921531, 16286508

(17) NRF2 translocates into nucleus
Inputs: p-NFE2L2 [cytosol]
Outputs: p-NFE2L2 [nucleoplasm]
Activators (+): Active AKT [cytosol]
Where:
  p-NFE2L2 = any of phospho-nfe2l2a {O-phospho-L-serine, O-phospho-L-threonine}
  Active AKT = any of p-T308,S473-AKT1 (akt3b), p-T309,S474-AKT2 (akt2), p-T305,S472-AKT3 (akt3b)
  p-T308,S473-AKT1 (akt3b): with O-phospho-L-threonine at 308, O-phospho-L-serine at 473
  p-T309,S474-AKT2 (akt2): with O-phospho-L-threonine at 309, O-phospho-L-serine at 474
  p-T305,S472-AKT3 (akt3b): with O-phospho-L-threonine at 305, O-phospho-L-serine at 472
Evidence (PubMed): 18238777, 16962933, 21734707, 32640524, 33859744, 29450944, 17979524, 22789539, 24298019, 14688281, 29526543
Leads on, in another pathway, to: GSK3B phosphorylates p-NFE2L2 (in GSK3B and BTRC:CUL1-mediated-degradation of NFE2L2); PRKAA2 phosphorylates nuclear NFE2L2 (in Nuclear events mediated by NFE2L2)

(18) PRKCI phosphorylates NFE2L2
Inputs: nfe2l2a + ATP
Outputs: phospho-nfe2l2a {O-phospho-L-serine at 40} + ADP
Takes place in: cytosol
Catalyst: PRKCI, protein serine/threonine kinase activity (EC 2.7.11.-)
Evidence (PubMed): 12700136

Participating genes (sub-pathways included) (59): A0A0N4SUD2, A8E7N8, E7FBQ8, adrm1, akt2, akt3b, bach2a, bach2b, btr02, cul1a, cul3b, gsk3bb, keap1b, mafk, map1lc3b, mul1, nfe2l2a, nploc4, prdx1, prkaa2, prkci, psma1, psma2a, psma2b, psma3, psma4, psma5, psma6a, psmb1, psmb13a, psmb2, psmb3, psmb5, psmb6, psmc1a, psmc2, psmc3, psmc4, psmc5, psmc6, psmd1, psmd11b, psmd12, psmd13, psmd14, psmd3, psmd6, psmd7, psmd8, rbx1, rps27a, sesn2, skp1, sqstm1, uba52, ubc, ubxn7, ufd1l, vcp